Organism: Nocardia transvalensis. Proteins placed by automatic annotation (unreviewed entries).

Member: coproporphyrin ferrochelatase (EC 4.99.1.9). Genes: cpfC (BJY24_005199, A0A7W9PHQ4)
  Fe-coproporphyrin III + 2 H(+) = coproporphyrin III + Fe(2+) [RHEA:49572]

Pathway: protoheme biosynthesis (porphyrin-containing compound metabolism) in Nocardia transvalensis.
